A KEGG organism pathway
Organism: Formicincola oecophyllae (Prokaryotes > Bacteria > Alphaproteobacteria > Formicincola)
Projected from a reference pathway through KEGG orthologs, so not all of it need apply to this organism.

Reaction sequence 1 (genes listed for only part of it)
Step 1: UDP-N-acetyl-alpha-D-glucosamine => UDP-3-O-(3-hydroxytetradecanoyl)-N-acetylglucosamine. (3R)-3-Hydroxytetradecanoyl-[acyl-carrier protein] + UDP-N-acetyl-alpha-D-glucosamine <=> Acyl-carrier protein + UDP-3-O-(3-hydroxytetradecanoyl)-N-acetylglucosamine (R04567, EC 2.3.1.129). Catalysed by UDP-N-acetylglucosamine acyltransferase: lpxA (E3E12_06480).
Step 2: UDP-3-O-(3-hydroxytetradecanoyl)-N-acetylglucosamine => UDP-3-O-(3-hydroxytetradecanoyl)-D-glucosamine. UDP-3-O-(3-hydroxytetradecanoyl)-N-acetylglucosamine + H2O <=> UDP-3-O-(3-hydroxytetradecanoyl)-D-glucosamine + Acetate (R04587, EC 3.5.1.108). Catalysed by UDP-3-O-[3-hydroxymyristoyl] N-acetylglucosamine deacetylase: E3E12_01050.
Step 3: UDP-3-O-(3-hydroxytetradecanoyl)-D-glucosamine => UDP-2,3-bis(3-hydroxytetradecanoyl)glucosamine. UDP-3-O-(3-hydroxytetradecanoyl)-D-glucosamine + (3R)-3-Hydroxytetradecanoyl-[acyl-carrier protein] <=> UDP-2,3-bis(3-hydroxytetradecanoyl)glucosamine + Acyl-carrier protein (R04550, EC 2.3.1.191). Catalysed by UDP-3-O-[3-hydroxymyristoyl] glucosamine N-acyltransferase: lpxD (E3E12_06470).
Step 4: UDP-2,3-bis(3-hydroxytetradecanoyl)glucosamine => Lipid X. UDP-2,3-bis(3-hydroxytetradecanoyl)glucosamine + H2O <=> UMP + Lipid X (R04549, EC 3.6.1.54). Catalysed by UDP-2,3-diacylglucosamine hydrolase: E3E12_06485.
Step 5: UDP-2,3-bis(3-hydroxytetradecanoyl)glucosamine + Lipid X => Lipid A disaccharide. UDP-2,3-bis(3-hydroxytetradecanoyl)glucosamine + Lipid X <=> UDP + Lipid A disaccharide (R04606, EC 2.4.1.182). Catalysed by lipid-A-disaccharide synthase: lpxB (E3E12_01435).
Step 6: Lipid A disaccharide => 2,3,2'3'-Tetrakis(3-hydroxytetradecanoyl)-D-glucosaminyl-1,6-beta-D-glucosamine 1,4'-bisphosphate. ATP + Lipid A disaccharide <=> ADP + 2,3,2'3'-Tetrakis(3-hydroxytetradecanoyl)-D-glucosaminyl-1,6-beta-D-glucosamine 1,4'-bisphosphate (R04657, EC 2.7.1.130). Catalysed by tetraacyldisaccharide 4'-kinase: lpxK (E3E12_00365).
Step 7: 2,3,2'3'-Tetrakis(3-hydroxytetradecanoyl)-D-glucosaminyl-1,6-beta-D-glucosamine 1,4'-bisphosphate => 3-Deoxy-D-manno-octulosonyl-lipid IV(A). 2,3,2'3'-Tetrakis(3-hydroxytetradecanoyl)-D-glucosaminyl-1,6-beta-D-glucosamine 1,4'-bisphosphate + CMP-3-deoxy-D-manno-octulosonate <=> 3-Deoxy-D-manno-octulosonyl-lipid IV(A) + CMP (R04658, EC 2.4.99.12). Catalysed by 3-deoxy-D-manno-octulosonic-acid transferase: E3E12_00360.
Step 8: 3-Deoxy-D-manno-octulosonyl-lipid IV(A) => KDO2-lipid IVA. 3-Deoxy-D-manno-octulosonyl-lipid IV(A) + CMP-3-deoxy-D-manno-octulosonate <=> KDO2-lipid IVA + CMP (R05074, EC 2.4.99.13). Catalysed by 3-deoxy-D-manno-octulosonic-acid transferase: E3E12_00360.
Step 9: KDO2-lipid IVA => Lauroyl-KDO2-lipid IV(A). Dodecanoyl-[acyl-carrier protein] + KDO2-lipid IVA <=> Lauroyl-KDO2-lipid IV(A) + Acyl-carrier protein (R05146, EC 2.3.1.241). Catalysed by Kdo2-lipid IVA lauroyltransferase/acyltransferase: E3E12_00370.
Step 10: Lauroyl-KDO2-lipid IV(A) => KDO2-lipid A. Reaction R05075. No gene is listed for this step.

Further reactions
* Octadecanoyl-[acyl-carrier protein] + H. pylori KDO2-lipid IVA <=> Stearoyl-KDO2-lipid IVA + Acyl-carrier protein (R12193, EC 2.3.1.-). Catalysed by Kdo2-lipid IVA lauroyltransferase/acyltransferase: E3E12_00370.
* 3-Deoxy-D-manno-octulosonyl-lipid IV(A) + CMP-3-deoxy-D-manno-octulosonate <=> Di[3-deoxy-D-manno-octulosonyl]-lipid IV(A) + CMP (R06285, EC 2.4.99.13). Catalysed by 3-deoxy-D-manno-octulosonic-acid transferase: E3E12_00360.

Compounds on the reference map, across all species
UDP-N-acetyl-alpha-D-glucosamine; Acyl-carrier protein; 3-Deoxy-D-manno-octulosonate; Octadecanoyl-[acyl-carrier protein]; CMP-3-deoxy-D-manno-octulosonate; UDP-2,3-bis(3-hydroxytetradecanoyl)glucosamine; UDP-3-O-(3-hydroxytetradecanoyl)-N-acetylglucosamine; Lipid X; 2,3,2'3'-Tetrakis(3-hydroxytetradecanoyl)-D-glucosaminyl-1,6-beta-D-glucosamine 1,4'-bisphosphate; Lipid A disaccharide; Dodecanoyl-[acyl-carrier protein]; Tetradecanoyl-[acp]; UDP-3-O-(3-hydroxytetradecanoyl)-D-glucosamine; 3-Deoxy-D-manno-octulosonyl-lipid IV(A); KDO2-lipid IVA; KDO2-lipid A; Lauroyl-KDO2-lipid IV(A); ADP-L-glycero-beta-D-manno-heptose; Undecaprenyl phosphate alpha-L-Ara4N; 4-O-Phospho-alpha-Kdo-(2->6)-lipid IVA; Lipid IIA; alpha-Kdo-(2->4)-alpha-Kdo-(2->6)-[4-P-L-Ara4N]-lipid A; (9Z)-Hexadec-9-enoyl-KDO2-lipid IV(A); KDO2-lipid A 1-diphosphate; PEtN-KDO2-lipid A; KDO2-lipid A 1-(2-aminoethyl diphosphate); KDO2-lipid A 1,4'-bis(2-aminoethyl diphosphate); Lipid IVB; Deacyl-lipid IVB; Deacyl-lipid IVA; H. pylori KDO2-lipid A; Palmitoleoyl-myristoyl-KDO2-lipid A; 3'-O-Deacylated KDO2-lipid A; C16-KDO2-lipid A; 1-Dephospho-KDO2-lipid A; 1-PEtN-KDO2-lipid A; 1-PEtN-KDO-lipid A; 4'-Dephosphorylated 1-PEtN-KDO-lipid A; H. pylori KDO-lipid A; Stearoyl-KDO2-lipid IVA; Lipid IIB; (S)-2-Hydroxymyristate-modified lipid A; H. pylori KDO2-lipid IVA

The pathway described above: Lipopolysaccharide biosynthesis - Formicincola oecophyllae
KEGG pathway swf00540
Class: Metabolism > Glycan biosynthesis and metabolism

Lipopolysaccharide (LPS) is the major component of the outer membrane of Gram-negative bacteria consisting of three domains: a hydrophobic anchor called lipid A, a non-repeating core oligosaccharide (OS) and a repetitive glycan polymer called O-antigen or O-polysaccharide (O-PS). The enzymes for the biosynthesis of lipid A are well conserved among Gram-negative bacterial species. The core OS connecting lipid A with O-antigen is divided into inner and outer parts. Five core types, K-12 and R1-R4, are identified in Escherichia coli, with the common inner part composed of Kdo (ketodeoxyoctulosonic acid) and Hep (heptose) residues and the outer part made of various sugar residues. O-antigen is the most variable part used for serotyping of pathogenic Escherichia coli, where about 170 types are known. All three domains are involved in toxicity, pathogenicity, antimicrobial resistance and other activities.

Related pathways
* Amino sugar and nucleotide sugar metabolism; Biosynthesis of various nucleotide sugars
